Pathway: Two-component system - Methanoculleus receptaculi
KEGG pathway mrc02020
Organism: Methanoculleus receptaculi (Prokaryotes > Archaea > Methanobacteriota > Methanoculleus)
The steps and any description are KEGG's general ones. This genome's genes are matched to them by orthology.
Class: Environmental Information Processing > Signal transduction

## Interactions and regulation (reference wiring, genes placed by orthology)
  The complex of R6Y96_08135 [cheA] + R6Y96_07970 [mcp] + R6Y96_07965 [cheW] activates R6Y96_08145 [cheY] and cheB by phosphorylation.
  cheB inhibits R6Y96_07970 [mcp] by demethylation.
  R6Y96_07960 [cheR] activates R6Y96_07970 [mcp] by methylation.

## Genes
  R6Y96_01315: phosphate ABC transporter substrate-binding protein [K02040]
  R6Y96_04925: triphosphoribosyl-dephospho-CoA synthase [K05966; EC 2.4.2.52]
  R6Y96_01005: OFA family MFS transporter [K08177]
  R6Y96_09560: P-II family nitrogen regulator [K04751]
  R6Y96_01345: glutamine synthetase family protein [K01915; EC 6.3.1.2]
  glnA (R6Y96_01960): type I glutamate--ammonia ligase [K01915; EC 6.3.1.2]
  R6Y96_01560: thiolase domain-containing protein [K00626; EC 2.3.1.9]
  R6Y96_07960: protein-glutamate O-methyltransferase CheR [K00575; EC 2.1.1.80]
  R6Y96_07970: methyl-accepting chemotaxis protein [K03406]
  R6Y96_07965: chemotaxis protein CheW [K03408]
  R6Y96_08135: chemotaxis protein CheA [K03407; EC 2.7.13.3]
  R6Y96_08145: response regulator [K03413]
  cheB (R6Y96_08140): chemotaxis-specific protein-glutamate methyltransferase CheB [K03412; EC 3.1.1.61, 3.5.1.44]
  wecB (R6Y96_03680): UDP-N-acetylglucosamine 2-epimerase (non-hydrolyzing) [K01791; EC 5.1.3.14]
  wecB (R6Y96_06925): UDP-N-acetylglucosamine 2-epimerase (non-hydrolyzing) [K01791; EC 5.1.3.14]
  R6Y96_07520: nucleotide sugar dehydrogenase [K02472; EC 1.1.1.336]
